EMBL GEMs Alteribacillus iranensis DSM 23995: Inorganic Ion Transport and Metabolism
Organism: Alteribacillus iranensis DSM 23995
23 reactions and 14 genes.
The model file names no subsystems; reactions are grouped by the subsystem or pathway that their identifiers have in BiGG, VMH, KEGG or MetaCyc, so a group may be only a fragment of its pathway.

1. Calcium / sodium antiporter (1:1) (CAt6pp)
   Calcium [cytosol] + Sodium [periplasm] <-> Sodium [cytosol] + Calcium [periplasm]
   Genes: WP_091659057.1 or WP_091660558.1

2. Chloride transport out via proton antiport (2:1) (periplasm) (CLt3_2pp)
   H+ [cytosol] + 2 Chloride [periplasm] -> 2 Chloride [cytosol] + H+ [periplasm]

3. Copper transport in via permease (no H+) (CU2tpp)
   Cu2+ [periplasm] -> Cu2+ [cytosol]
   Genes: WP_091662812.1

4. FMNH2-dependent monooxygenase (butanesulfonate) (FDMO4), EC 1.14.14.5
   Butanesulfonate + Reduced FMN + O2 -> Butanal + FMN + H+ + H2O + Sulfite  (cytosol)

5. Iron (II) transport via ABC system (periplasm) (FE2abcpp)
   ATP [cytosol] + H2O [cytosol] + Fe2+ [periplasm] -> ADP [cytosol] + Fe2+ [cytosol] + H+ [cytosol] + Phosphate [cytosol]
   Genes: WP_091655975.1 or WP_091656138.1

6. Iron (+2) transport in via permease (no H+) (FE2tpp)
   Fe2+ [periplasm] -> Fe2+ [cytosol]
   Genes: WP_091662812.1

7. Iron (III) transport via ABC system (periplasm to cytoplasm) (FE3abcpp), EC 3.6.3.30
   ATP [cytosol] + H2O [cytosol] + Fe3+ [periplasm] -> ADP [cytosol] + Fe3+ [cytosol] + H+ [cytosol] + Phosphate [cytosol]
   Genes: WP_091659514.1 and WP_091659517.1 and WP_091659864.1

8. Potassium transport out via proton antiport (periplasm) (Kt3pp)
   Potassium [cytosol] + H+ [periplasm] -> H+ [cytosol] + Potassium [periplasm]
   Genes: WP_091659486.1

9. Magnesium (Mg+2) ABC transporter (ubtake, periplasm) (MG2uabcpp), EC 3.6.3.2
   ATP [cytosol] + H2O [cytosol] + Magnesium [periplasm] -> ADP [cytosol] + H+ [cytosol] + Magnesium [cytosol] + Phosphate [cytosol]
   Genes: WP_091663777.1

10. Molybdate transport via ABC system (periplasm) (MOBDabcpp), EC 3.6.3.29
   ATP [cytosol] + H2O [cytosol] + Molybdate [periplasm] -> ADP [cytosol] + H+ [cytosol] + Molybdate [cytosol] + Phosphate [cytosol]

11. Sodium transport out via proton antiport (cytoplasm to periplasm) (NAt3pp)
   Sodium [cytosol] + H+ [periplasm] -> H+ [cytosol] + Sodium [periplasm]
   Genes: WP_091659486.1 or WP_091663933.1 or WP_091663952.1

12. Ammonia reversible transport (periplasm) (NH4tpp)
   Ammonium [periplasm] <-> Ammonium [cytosol]
   Genes: none (spontaneous)

13. Nickle (Ni+2) transport out via proton antiport (periplasm) (NI2t3pp)
   Nickel [cytosol] + H+ [periplasm] -> H+ [cytosol] + Nickel [periplasm]
   Genes: WP_091663326.1

14. Sulfate transport in via proton symport (periplasm to cytoplasm) (SO4t2pp)
   H+ [periplasm] + Sulfate [periplasm] -> H+ [cytosol] + Sulfate [cytosol]

15. Cadmium (Cd+2) transport out via proton antiport (periplasm) (CD2t3pp)
   Cadmium [cytosol] + H+ [periplasm] -> H+ [cytosol] + Cadmium [periplasm]
   Genes: WP_091663326.1

16. Cadmium (+2) transport in via permease (no H+) (CD2tpp)
   Cadmium [periplasm] -> Cadmium [cytosol]
   Genes: WP_091662812.1

17. Cobalt (Co+2) ABC transporter (periplasm) (COBALT2abcpp)
   ATP [cytosol] + Co2+ [cytosol] + H2O [cytosol] -> ADP [cytosol] + H+ [cytosol] + Phosphate [cytosol] + Co2+ [periplasm]
   Genes: WP_091663388.1

18. Cobalt transport in via permease (no H+) (COBALT2tpp)
   Co2+ [periplasm] -> Co2+ [cytosol]
   Genes: WP_091662812.1

19. Cobalt (Co+2) transport out via proton antiport (periplasm) (COBALT2t3pp)
   Co2+ [cytosol] + H+ [periplasm] -> H+ [cytosol] + Co2+ [periplasm]
   Genes: WP_091663326.1

20. Manganese (Mn+2) transport out via proton antiport (periplasm) (MN2t3pp)
   Mn2+ [cytosol] + H+ [periplasm] -> H+ [cytosol] + Mn2+ [periplasm]
   Genes: WP_091663326.1

21. Manganese transport in via permease (no H+) (MN2tpp)
   Mn2+ [periplasm] -> Mn2+ [cytosol]
   Genes: WP_091662812.1

22. Zinc (Zn+2) transport out via proton antiport (periplasm) (ZN2t3pp)
   Zinc [cytosol] + H+ [periplasm] -> H+ [cytosol] + Zinc [periplasm]
   Genes: WP_091663326.1

23. Zinc transport in via permease (no H+) (ZN2tpp)
   Zinc [periplasm] -> Zinc [cytosol]
   Genes: WP_091662812.1